Protein lipoylation via endogenous pathway in Paenibacillus lutimineralis

Class: Protein modification. Proteins placed by automatic annotation (unreviewed entries).

Sub-pathway: protein N(6)-(lipoyl)lysine from octanoyl-[acyl-carrier-protein]
Step 1 of 2: lipoyl(octanoyl) transferase (EC 2.3.1.181). Genes: lipB (EI981_09985, A0A3Q9I7Z2)
  octanoyl-[ACP] + L-lysyl-[protein] = N(6)-octanoyl-L-lysyl-[protein] + holo-[ACP] + H(+) [RHEA:17665]
